CTP biosynthesis via de novo pathway in Pleurotus ostreatus

Class: Pyrimidine metabolism. Proteins placed by automatic annotation (unreviewed entries).

Sub-pathway: CTP from UDP
Step 2 of 2: CTP synthase (glutamine hydrolyzing) (EC 6.3.4.2). Genes: URA7 (PC9H_009827, A0A8H6ZUG8)
  UTP + L-glutamine + ATP + H2O = CTP + L-glutamate + ADP + phosphate + 2 H(+) [RHEA:26426]
